# Pentose phosphate pathway - Rhodococcus jostii
KEGG pathway rha00030
Organism: Rhodococcus jostii (Prokaryotes > Bacteria > Actinomycetota > Rhodococcus)
Genes are placed on KEGG's reference pathway by orthology. The organism may not use every step.
Class: Metabolism > Carbohydrate metabolism

Pentose phosphate pathway (Pentose phosphate cycle) (module M00004, complete in this genome)
(1) beta-D-Glucose 6-phosphate => D-Glucono-1,5-lactone 6-phosphate. beta-D-Glucose 6-phosphate + NADP+ <=> D-Glucono-1,5-lactone 6-phosphate + NADPH + H+ (R02736, EC 1.1.1.363, 1.1.1.49). Catalysed by glucose-6-phosphate 1-dehydrogenase: zwf2 (RHA1_ro02369), zwf1 (RHA1_ro00555), zwf5 (RHA1_ro11332), zwf3 (RHA1_ro05641), zwf4 (RHA1_ro07184). Alternatively: beta-D-Glucose 6-phosphate + NAD+ <=> D-Glucono-1,5-lactone 6-phosphate + NADH + H+ (R10907, EC 1.1.1.363). Catalysed by glucose-6-phosphate 1-dehydrogenase: zwf2, zwf1, zwf5, zwf3, zwf4.
(2) D-Glucono-1,5-lactone 6-phosphate => 6-Phospho-D-gluconate. D-Glucono-1,5-lactone 6-phosphate + H2O <=> 6-Phospho-D-gluconate (R02035, EC 3.1.1.31). Catalysed by 6-phosphogluconolactonase: pgl (RHA1_ro07182).
(3) 6-Phospho-D-gluconate => D-Ribulose 5-phosphate. 6-Phospho-D-gluconate + NADP+ <=> D-Ribulose 5-phosphate + CO2 + NADPH + H+ (R01528, EC 1.1.1.44). Catalysed by 6-phosphogluconate dehydrogenase: gnd1 (RHA1_ro00556), gnd4 (RHA1_ro11061), gnd5 (RHA1_ro11328), gnd3 (RHA1_ro07246), gnd2 (RHA1_ro03668). Alternatively: 6-Phospho-D-gluconate + NAD+ <=> D-Ribulose 5-phosphate + CO2 + NADH + H+ (R10221, EC 1.1.1.343). Catalysed by 6-phosphogluconate dehydrogenase: gnd1, gnd4, gnd5, gnd3, gnd2.
(4) D-Ribulose 5-phosphate <=> D-Xylulose 5-phosphate (R01529, EC 5.1.3.1). Catalysed by ribulose-phosphate 3-epimerase: rpe (RHA1_ro07167).
(5) From the product of step 3: D-Ribulose 5-phosphate <=> D-Ribose 5-phosphate. D-Ribose 5-phosphate <=> D-Ribulose 5-phosphate (R01056, EC 5.3.1.6). Catalysed by ribose 5-phosphate isomerase A: RHA1_ro02899; ribose 5-phosphate isomerase B: RHA1_ro01378.
(6) D-Ribose 5-phosphate + D-Xylulose 5-phosphate <=> Sedoheptulose 7-phosphate + D-Glyceraldehyde 3-phosphate. Sedoheptulose 7-phosphate + D-Glyceraldehyde 3-phosphate <=> D-Ribose 5-phosphate + D-Xylulose 5-phosphate (R01641, EC 2.2.1.1). Catalysed by transketolase: RHA1_ro00814, RHA1_ro00815, RHA1_ro03844, RHA1_ro03843, RHA1_ro07186.
(7) Sedoheptulose 7-phosphate + D-Glyceraldehyde 3-phosphate <=> D-Erythrose 4-phosphate + D-Fructose 6-phosphate (R08575, EC 2.2.1.2). Catalysed by transaldolase: tal (RHA1_ro07185), RHA1_ro08277.
(8) D-Erythrose 4-phosphate + D-Xylulose 5-phosphate <=> D-Fructose 6-phosphate + D-Glyceraldehyde 3-phosphate. D-Fructose 6-phosphate + D-Glyceraldehyde 3-phosphate <=> D-Erythrose 4-phosphate + D-Xylulose 5-phosphate (R01067, EC 2.2.1.1). Catalysed by transketolase: RHA1_ro00814, RHA1_ro00815, RHA1_ro03844, RHA1_ro03843, RHA1_ro07186.
(9) D-Fructose 6-phosphate <=> alpha-D-Glucose 6-phosphate. alpha-D-Glucose 6-phosphate <=> D-Fructose 6-phosphate (R13199, EC 5.3.1.9). Catalysed by glucose-6-phosphate isomerase: pgi1 (RHA1_ro11063), pgi2 (RHA1_ro11167), pgi3 (RHA1_ro11327), RHA1_ro05567.
(10) alpha-D-Glucose 6-phosphate <=> beta-D-Glucose 6-phosphate (R02739, EC 5.3.1.9). Catalysed by glucose-6-phosphate isomerase: pgi1, pgi2, pgi3, RHA1_ro05567.

Formaldehyde assimilation, ribulose monophosphate pathway (module M00345, complete in this genome)
(1) D-Ribulose 5-phosphate + Formaldehyde <=> D-arabino-Hex-3-ulose 6-phosphate (R05338, EC 4.1.2.43). Catalysed by 3-hexulose-6-phosphate synthase: RHA1_ro11329.
(2) D-arabino-Hex-3-ulose 6-phosphate <=> D-Fructose 6-phosphate (R05339, EC 5.3.1.27). Catalysed by 6-phospho-3-hexuloisomerase: RHA1_ro00488, RHA1_ro11330.
(3) D-Fructose 6-phosphate => D-Fructose 1,6-bisphosphate. ATP + D-Fructose 6-phosphate <=> ADP + D-Fructose 1,6-bisphosphate (R00756, EC 2.7.1.11). Catalysed by 6-phosphofructokinase 2: RHA1_ro00056; ATP-dependent phosphofructokinase / diphosphate-dependent phosphofructokinase: pfkA (RHA1_ro06479).
(4) D-Fructose 1,6-bisphosphate <=> D-Glyceraldehyde 3-phosphate. D-Fructose 1,6-bisphosphate <=> Glycerone phosphate + D-Glyceraldehyde 3-phosphate (R01068, EC 4.1.2.13). Catalysed by fructose-bisphosphate aldolase, class II: fba (RHA1_ro05536).

Entner-Doudoroff pathway, glucose-6P => glyceraldehyde-3P + pyruvate (module M00008, complete in this genome)
(1) beta-D-Glucose 6-phosphate => D-Glucono-1,5-lactone 6-phosphate. Reaction R02736 (zwf2, zwf1, zwf5, zwf3, zwf4), as in step 1 of module M00004.
(2) D-Glucono-1,5-lactone 6-phosphate => 6-Phospho-D-gluconate. Reaction R02035 (pgl), as in step 2 of module M00004.
(3) 6-Phospho-D-gluconate => 2-Dehydro-3-deoxy-6-phospho-D-gluconate. 6-Phospho-D-gluconate <=> 2-Dehydro-3-deoxy-6-phospho-D-gluconate + H2O (R02036, EC 4.2.1.12). Catalysed by phosphogluconate dehydratase: edd (RHA1_ro02368).
(4) 2-Dehydro-3-deoxy-6-phospho-D-gluconate <=> D-Glyceraldehyde 3-phosphate + Pyruvate (R05605, EC 4.1.2.14). Catalysed by 2-dehydro-3-deoxyphosphogluconate aldolase / (4S)-4-hydroxy-2-oxoglutarate aldolase: RHA1_ro02367, RHA1_ro02464, RHA1_ro02786.

Further reactions
D-Ribose 5-phosphate <=> 5-Phospho-alpha-D-ribose 1-diphosphate. ATP + D-Ribose 5-phosphate <=> AMP + 5-Phospho-alpha-D-ribose 1-diphosphate (R01049, EC 2.7.6.1). Catalysed by ribose-phosphate pyrophosphokinase: prsA (RHA1_ro05723).
2-Dehydro-3-deoxy-D-gluconate => 2-Dehydro-3-deoxy-6-phospho-D-gluconate. ATP + 2-Dehydro-3-deoxy-D-gluconate <=> ADP + 2-Dehydro-3-deoxy-6-phospho-D-gluconate (R01541, EC 2.7.1.45). Catalysed by 2-dehydro-3-deoxygluconokinase: RHA1_ro02785, RHA1_ro02459.
D-Xylulose 5-phosphate => D-Glyceraldehyde 3-phosphate. D-Xylulose 5-phosphate + Orthophosphate <=> Acetyl phosphate + D-Glyceraldehyde 3-phosphate + H2O (R01621, EC 4.1.2.9). Catalysed by xylulose-5-phosphate/fructose-6-phosphate phosphoketolase: RHA1_ro01493.
D-Fructose 6-phosphate <=> D-Fructose 1,6-bisphosphate. Diphosphate + D-Fructose 6-phosphate <=> Orthophosphate + D-Fructose 1,6-bisphosphate (R00764, EC 2.7.1.90). Catalysed by ATP-dependent phosphofructokinase / diphosphate-dependent phosphofructokinase: pfkA.
D-Fructose 1,6-bisphosphate => D-Fructose 6-phosphate. D-Fructose 1,6-bisphosphate + H2O <=> D-Fructose 6-phosphate + Orthophosphate (R00762, EC 3.1.3.11). Catalysed by fructose-1,6-bisphosphatase II: glpX (RHA1_ro05865).
alpha-D-Glucose 6-phosphate <=> beta-D-Fructose 6-phosphate (R02740, EC 5.3.1.9). Catalysed by glucose-6-phosphate isomerase: pgi1, pgi2, pgi3, RHA1_ro05567.
D-Gluconic acid => 6-Phospho-D-gluconate. ATP + D-Gluconic acid <=> ADP + 6-Phospho-D-gluconate (R01737, EC 2.7.1.12). Catalysed by gluconokinase: RHA1_ro02362, RHA1_ro03300.
D-Ribose <=> D-Ribose 5-phosphate. ATP + D-Ribose <=> ADP + D-Ribose 5-phosphate (R01051, EC 2.7.1.15). Catalysed by ribokinase: rbsK (RHA1_ro01303).
alpha-D-Ribose 1-phosphate <=> D-Ribose 5-phosphate (R01057, EC 5.4.2.2). Catalysed by phosphoglucomutase: RHA1_ro06413.
2-Deoxy-D-ribose 5-phosphate <=> D-Glyceraldehyde 3-phosphate. 2-Deoxy-D-ribose 5-phosphate <=> D-Glyceraldehyde 3-phosphate + Acetaldehyde (R01066, EC 4.1.2.4). Catalysed by deoxyribose-phosphate aldolase: RHA1_ro02094.
Deoxyribose <=> 2-Deoxy-D-ribose 5-phosphate. 2-Deoxy-D-ribose 5-phosphate + ADP <=> Deoxyribose + ATP (R02750, EC 2.7.1.15). Catalysed by ribokinase: rbsK.

Modules complete in this genome
Formaldehyde assimilation, ribulose monophosphate pathway (M00345)
Pentose phosphate pathway (Pentose phosphate cycle) (M00004)
PRPP biosynthesis, ribose-5P => PRPP (M00005)
Pentose phosphate pathway, oxidative phase, glucose-6P => ribulose-5P (M00006)
Pentose phosphate pathway, non-oxidative phase, fructose-6P => ribose-5P (M00007)
Entner-Doudoroff pathway, glucose-6P => glyceraldehyde-3P + pyruvate (M00008)
Pentose phosphate pathway, archaea, fructose-6P => ribose-5P (M00580)
